Organism: Marinactinospora thermotolerans DSM 45154. Proteins placed by automatic annotation (unreviewed entries).

Sub-pathway: CoA from (R)-pantothenate
Step 1 of 5: pantothenate kinase (EC 2.7.1.33). Genes: coaX (SAMN02745673_03896, A0A1T4SSM4), coaA (SAMN02745673_04045, A0A1T4SUG0)
  (R)-pantothenate + ATP = (R)-4'-phosphopantothenate + ADP + H(+) [RHEA:16373]
Step 3 of 5: phosphopantothenoylcysteine decarboxylase (EC 4.1.1.36); phosphopantothenate--cysteine ligase (CTP) (EC 6.3.2.5). Genes: coaBC (SAMN02745673_01125, A0A1T4MHD4)
  N-[(R)-4-phosphopantothenoyl]-L-cysteine + H(+) = (R)-4'-phosphopantetheine + CO2 [RHEA:16793]
  (R)-4'-phosphopantothenate + L-cysteine + CTP = N-[(R)-4-phosphopantothenoyl]-L-cysteine + CMP + diphosphate + H(+) [RHEA:19397]
Step 4 of 5: pantetheine-phosphate adenylyltransferase (EC 2.7.7.3). Genes: coaD (SAMN02745673_03508, A0A1T4SFE3)
  (R)-4'-phosphopantetheine + ATP + H(+) = 3'-dephospho-CoA + diphosphate [RHEA:19801]
Step 5 of 5: dephospho-CoA kinase (EC 2.7.1.24). Genes: coaE (SAMN02745673_00483, A0A1T4KQ51)
  3'-dephospho-CoA + ATP = ADP + CoA + H(+) [RHEA:18245]

Pathway: coenzyme A biosynthesis (cofactor biosynthesis) in Marinactinospora thermotolerans DSM 45154.
